EMBL GEMs Pedobacter suwonensis DSM 18130: Glycine and Serine Metabolism
Organism: Pedobacter suwonensis DSM 18130
8 reactions and 9 genes.
The model file names no subsystems; reactions are grouped by the subsystem or pathway that their identifiers have in BiGG, VMH, KEGG or MetaCyc, so a group may be only a fragment of its pathway.

reaction | equation | compartment | EC | gene rule | PMID
D-serine dehydrogenase | Nicotinamide adenine dinucleotide phosphate + D-Serine <-> 2-Aminomalonate semialdehyde + H+ + Nicotinamide adenine dinucleotide phosphate - reduced | cytosol | - | WP_090986082.1 | -
L-serine dehydrogenase | Nicotinamide adenine dinucleotide phosphate + L-Serine <-> 2-Aminomalonate semialdehyde + H+ + Nicotinamide adenine dinucleotide phosphate - reduced | cytosol | 1.1.1.276 | WP_090982893.1 or WP_090986082.1 | -
Glycine hydroxymethyltransferase, reversible | L-Serine + 5,6,7,8-Tetrahydrofolate <-> Glycine + H2O + 5,10-Methylenetetrahydrofolate | cytosol | 2.1.2.1 | WP_090988340.1 | -
Glycine C-acetyltransferase | Acetyl-CoA + Glycine <-> L-2-Amino-3-oxobutanoate + Coenzyme A | cytosol | 2.3.1.37 | WP_090985141.1 or WP_090986145.1 | -
Phosphoglycerate dehydrogenase | 3-Phospho-D-glycerate + Nicotinamide adenine dinucleotide -> 3-Phosphohydroxypyruvate + H+ + Nicotinamide adenine dinucleotide - reduced | cytosol | 1.1.1.95 | WP_090979980.1 or WP_090984558.1 | -
Phosphoserine transaminase | 3-Phosphohydroxypyruvate + L-Glutamate -> 2-Oxoglutarate + O-Phospho-L-serine | cytosol | 2.6.1.52 | WP_090979631.1 | -
D-serine deaminase | D-Serine -> Ammonium + Pyruvate | cytosol | 4.3.1.18 | - | -
L-serine deaminase | L-Serine -> Ammonium + Pyruvate | cytosol | 4.3.1.19 | WP_090983547.1 | -

Genes: WP_090986082.1, WP_090988340.1, WP_090985141.1, WP_090986145.1, WP_090982893.1, WP_090979980.1, WP_090984558.1, WP_090979631.1, WP_090983547.1